MapMan bin: Vesicle trafficking > Golgi-ER retrograde trafficking > vesicle tethering > COG tethering complex > component COG7
Species: Chara braunii
Database: MapMan bin assignment (PLAZA 5.0)
Identifier: 22.2.3.1.7
Parent bin: Vesicle trafficking > Golgi-ER retrograde trafficking > vesicle tethering > COG tethering complex

Genes assigned to this bin (1):
- CBR_g31542
